Ribosome 30S subunit in Hymenobacter swuensis DY53

Genome GCF_000576555.1 (Bacteroidota); 21 of 21 orthologous groups present.

- RpsA, Ribosomal protein S1 (COG0539): HSW_RS16195 (WP_044002781.1, 607 aa)
- RpsB, Ribosomal protein S2 (COG0052): HSW_RS18325 (WP_044003176.1, 255 aa)
- RpsC, Ribosomal protein S3 (COG0092): HSW_RS18775 (WP_044003248.1, 294 aa)
- RpsD, Ribosomal protein S4 or related protein (COG0522): HSW_RS18675 (WP_044003230.1, 201 aa)
- RpsE, Ribosomal protein S5 (COG0098): HSW_RS18720 (WP_044003238.1, 201 aa)
- RpsF, Ribosomal protein S6 (COG0360): HSW_RS16455 (WP_044002831.1, 124 aa)
- RpsG, Ribosomal protein S7 (COG0049): HSW_RS18825 (WP_044003258.1, 155 aa)
- RpsH, Ribosomal protein S8 (COG0096): HSW_RS18735 (WP_044003241.1, 132 aa)
- RpsI, Ribosomal protein S9 (COG0103): HSW_RS18320 (WP_044003175.1, 128 aa)
- RpsJ, Ribosomal protein S10 (COG0051): HSW_RS18815 (WP_022822123.1, 101 aa)
- RpsK, Ribosomal protein S11 (COG0100): HSW_RS18680 (WP_044003231.1, 130 aa)
- RpsL, Ribosomal protein S12 (COG0048): HSW_RS18830 (WP_044003259.1, 140 aa)
- RpsM, Ribosomal protein S13 (COG0099): HSW_RS18685 (WP_044003232.1, 125 aa)
- RpsN, Ribosomal protein S14 (COG0199): HSW_RS18740 (WP_044003242.1, 89 aa)
- RpsO, Ribosomal protein S15P/S13E (COG0184): HSW_RS11655 (WP_044002073.1, 91 aa)
- RpsP, Ribosomal protein S16 (COG0228): HSW_RS17010 (WP_044002952.1, 185 aa)
- RpsQ, Ribosomal protein S17 (COG0186): HSW_RS18760 (WP_052346614.1, 96 aa)
- RpsR, Ribosomal protein S18 (COG0238): HSW_RS16460 (WP_044002832.1, 83 aa)
- RpsS, Ribosomal protein S19 (COG0185): HSW_RS18785 (WP_044003251.1, 92 aa)
- RpsT, Ribosomal protein S20 (COG0268): HSW_RS05050 (WP_044001080.1, 85 aa)
- RpsU, Ribosomal protein S21 (COG0828): HSW_RS19180 (WP_044003323.1, 66 aa)
